Porphyrin and chlorophyll metabolism in Candidatus Nanogingivalis gingivitcus
Subsystem of 2080849.3 (emmamglass/ProbioticsAndWomensHealth), a genome-scale metabolic model of Candidatus Nanogingivalis gingivitcus. It holds 4 reactions and 4 genes.
The model file names no subsystems; reactions are grouped by the subsystem or pathway that their identifiers have in BiGG, VMH, KEGG or MetaCyc, so a group may be only a fragment of its pathway.
The model names genes by KEGG entries, such as cazo:G3A45_03415. These are probably homologs, not this organism's own genes.

reaction | equation | compartment | EC | gene rule | PMID
rxn03540_c: adenosylcobyric acid synthase (glutamine-hydrolysing) | Adenosyl cobyrinate diamide + 4 H2O + 4 ATP + 4 L-Glutamine <-> Adenosylcobyric acid + 4 ADP + 4 Phosphate + 4 L-Glutamate + 4 H+ | cytosol | 6.3.5.10 | cazo:G3A45_03415 | -
rxn37661_c: Anaerobic Cobalt Chelatase | Co2+ + Sirohydrochlorin <-> Cobalt-precorrin 2 + 2 H+ | cytosol | 4.99.1.3 | kal:KALB_1452 | -
rxn38539_c: Magnesium-protoporphyrin IX chelatase | Mg + Protoporphyrin + H2O + ATP <-> Mg-protoporphyrin IX + ADP + Phosphate + 3 H+ | cytosol | 6.6.1.1 | mka:MK0192 | -
rxn07587_c: S-Adenosyl-L-Methionine:Cobalt-Precorrin-5B (C1)-Methyltransferase | Cobalt-precorrin 5B + S-Adenosyl-L-methionine <-> Cobalt-precorrin 6 + S-Adenosyl-homocysteine + H+ | cytosol | 2.1.1.195 | pth:PTH_0951 | -

Genes: cazo:G3A45_03415, kal:KALB_1452, mka:MK0192, pth:PTH_0951